Phenylalanine, tyrosine and tryptophan biosynthesis in unclassified Christensenellaceae-Catabacteriaceae (metagenomic species pangenome msp_1485)
Subsystem of Gut microbiome atlas model msp_1485, a genome-scale metabolic model of unclassified Christensenellaceae-Catabacteriaceae (metagenomic species pangenome msp_1485). It holds 12 reactions.
The model file names no subsystems; reactions are grouped by the subsystem or pathway that their identifiers have in BiGG, VMH, KEGG or MetaCyc, so a group may be only a fragment of its pathway.

- L-Serine + indol -> H2O + L-Tryptophan in the cytosol. L-Serine hydro-lyase (adding indoleglycerol-phosphate) (EC 4.2.1.20), no gene assigned.
- H+ + Pretyrosine -> H2O + CO2 + L-Phenylalanine in the cytosol. L-Arogenate hydro-lyase (decarboxylating) (EC 4.2.1.51, 4.2.1.91), no gene assigned.
- H2O + Phosphoenolpyruvate + D-Erythrose4-phosphate -> Phosphate + H+ + DAHP in the cytosol. Phosphoenolpyruvate:D-erythrose-4-phosphate (EC 2.5.1.54, 4.1.2.15), no gene assigned.
- DAHP -> Phosphate + H+ + 5-Dehydroquinate in the cytosol. 2-Dehydro-3-deoxy-D-arabino-heptonate 7-phosphate phosphate-lyase (EC 4.2.3.4, 4.6.1.3), no gene assigned.
- 5-Dehydroquinate -> H2O + 3-Dehydroshikimate in the cytosol. 3-Dehydroquinate hydro-lyase (EC 4.2.1.10), no gene assigned.
- NADP + Shikimate <-> NADPH + H+ + 3-Dehydroshikimate in the cytosol. Shikimate:NADP+ 5-oxidoreductase (EC 1.1.1.25, 1.1.1.282), no gene assigned.
- Glyceraldehyde3-phosphate + indol -> Indoleglycerol phosphate in the cytosol. (1S,2R)-1-C-(indol-3-yl)glycerol 3-phosphate (EC 4.1.2.8, 4.2.1.20), no gene assigned.
- ATP + Shikimate -> ADP + 3-phosphoshikimate in the cytosol. ATP:shikimate 3-phosphotransferase (EC 2.7.1.71), no gene assigned.
- Phosphoenolpyruvate + 3-phosphoshikimate <-> Phosphate + H+ + 5-O--1-Carboxyvinyl-3-phosphoshikimate in the cytosol. Phosphoenolpyruvate:3-phosphoshikimate (EC 2.5.1.19), no gene assigned.
- 5-O--1-Carboxyvinyl-3-phosphoshikimate -> Phosphate + H+ + Chorismate in the cytosol. 5-O-(1-Carboxyvinyl)-3-phosphoshikimate phosphate-lyase (EC 4.2.3.5), no gene assigned.
- Chorismate -> Prephenate in the cytosol. Chorismate pyruvatemutase (EC 5.4.99.5), no gene assigned.
- H+ + Prephenate -> H2O + CO2 + Phenylpyruvate in the cytosol. Prephenate hydro-lyase (decarboxylating) (EC 4.2.1.51, 4.2.1.91), no gene assigned.